A KEGG organism pathway
Organism: Alkalicoccobacillus gibsonii (Prokaryotes > Bacteria > Bacilli > Alkalicoccobacillus)
Projected from a reference pathway through KEGG orthologs, so not all of it need apply to this organism.

Reaction sequence 1:
Step 1: 5-Phospho-alpha-D-ribose 1-diphosphate <=> 1-(5-Phospho-D-ribosyl)-ATP. 1-(5-Phospho-D-ribosyl)-ATP + Diphosphate <=> ATP + 5-Phospho-alpha-D-ribose 1-diphosphate (R01071, EC 2.4.2.17). Catalysed by ATP phosphoribosyltransferase: BGM20_11590; ATP phosphoribosyltransferase regulatory subunit: BGM20_11595.
Step 2: 1-(5-Phospho-D-ribosyl)-ATP => Phosphoribosyl-AMP. 1-(5-Phospho-D-ribosyl)-ATP + H2O <=> Phosphoribosyl-AMP + Diphosphate (R04035, EC 3.6.1.31). Catalysed by phosphoribosyl-AMP cyclohydrolase / phosphoribosyl-ATP pyrophosphohydrolase: BGM20_11560.
Step 3: Phosphoribosyl-AMP => 5-(5-Phospho-D-ribosylaminoformimino)-1-(5-phosphoribosyl)-imidazole-4-carboxamide. Phosphoribosyl-AMP + H2O <=> 5-(5-Phospho-D-ribosylaminoformimino)-1-(5-phosphoribosyl)-imidazole-4-carboxamide (R04037, EC 3.5.4.19). Catalysed by phosphoribosyl-AMP cyclohydrolase / phosphoribosyl-ATP pyrophosphohydrolase: BGM20_11560.
Step 4: 5-(5-Phospho-D-ribosylaminoformimino)-1-(5-phosphoribosyl)-imidazole-4-carboxamide <=> N-(5'-Phospho-D-1'-ribulosylformimino)-5-amino-1-(5''-phospho-D-ribosyl)-4-imidazolecarboxamide (R04640, EC 5.3.1.16). Catalysed by phosphoribosylformimino-5-aminoimidazole carboxamide ribotide isomerase: BGM20_11570.
Step 5: N-(5'-Phospho-D-1'-ribulosylformimino)-5-amino-1-(5''-phospho-D-ribosyl)-4-imidazolecarboxamide => D-erythro-1-(Imidazol-4-yl)glycerol 3-phosphate. N-(5'-Phospho-D-1'-ribulosylformimino)-5-amino-1-(5''-phospho-D-ribosyl)-4-imidazolecarboxamide + L-Glutamine <=> D-erythro-1-(Imidazol-4-yl)glycerol 3-phosphate + 1-(5'-Phosphoribosyl)-5-amino-4-imidazolecarboxamide + L-Glutamate (R04558, EC 4.3.2.10). Catalysed by imidazole glycerol-phosphate synthase subunit HisF: BGM20_11565; imidazole glycerol-phosphate synthase subunit HisH: BGM20_11575.
Step 6: D-erythro-1-(Imidazol-4-yl)glycerol 3-phosphate => 3-(Imidazol-4-yl)-2-oxopropyl phosphate. D-erythro-1-(Imidazol-4-yl)glycerol 3-phosphate <=> 3-(Imidazol-4-yl)-2-oxopropyl phosphate + H2O (R03457, EC 4.2.1.19). Catalysed by imidazoleglycerol-phosphate dehydratase: BGM20_11580.
Step 7: 3-(Imidazol-4-yl)-2-oxopropyl phosphate <=> L-Histidinol phosphate. L-Histidinol phosphate + 2-Oxoglutarate <=> 3-(Imidazol-4-yl)-2-oxopropyl phosphate + L-Glutamate (R03243, EC 2.6.1.9). Catalysed by histidinol-phosphate aminotransferase: BGM20_05025.
Step 8: L-Histidinol phosphate => L-Histidinol. L-Histidinol phosphate + H2O <=> L-Histidinol + Orthophosphate (R03013, EC 3.1.3.15). Catalysed by histidinol-phosphatase (PHP family): BGM20_08770.
Step 9: L-Histidinol => L-Histidinal. L-Histidinol + NAD+ <=> L-Histidinal + NADH + H+ (R03012, EC 1.1.1.23). Catalysed by histidinol dehydrogenase: BGM20_11585.
Step 10: L-Histidinal => L-Histidine. L-Histidinal + H2O + NAD+ <=> L-Histidine + NADH + H+ (R01163, EC 1.1.1.23). Catalysed by histidinol dehydrogenase: BGM20_11585.

Reaction sequence 2 (genes listed for only part of it):
Step 1: L-Histidine => Urocanate. L-Histidine <=> Urocanate + Ammonia (R01168, EC 4.3.1.3). Catalysed by histidine ammonia-lyase: BGM20_13950.
Step 2: Urocanate => 4-Imidazolone-5-propanoate. 4-Imidazolone-5-propanoate <=> Urocanate + H2O (R02914, EC 4.2.1.49). Catalysed by urocanate hydratase: BGM20_13955.
Step 3: 4-Imidazolone-5-propanoate => N-Formimino-L-glutamate. 4-Imidazolone-5-propanoate + H2O <=> N-Formimino-L-glutamate (R02288, EC 3.5.2.7). Catalysed by imidazolonepropionase: BGM20_13960.
Step 4: N-Formimino-L-glutamate => N-Formyl-L-glutamate. Reaction R02286. No gene is listed for this step.
Step 5: N-Formyl-L-glutamate => L-Glutamate. Reaction R00525. No gene is listed for this step.
  Alternative to steps 4-5: N-Formimino-L-glutamate => L-Glutamate. N-Formimino-L-glutamate + H2O <=> L-Glutamate + Formamide (R02285, EC 3.5.3.8). Catalysed by formiminoglutamase: BGM20_13965.

Further reactions:
  Imidazole-4-acetaldehyde => Imidazole-4-acetate. Imidazole-4-acetaldehyde + NAD+ + H2O <=> Imidazole-4-acetate + NADH + H+ (R04065, EC 1.2.1.3). Catalysed by aldehyde dehydrogenase (NAD+): BGM20_13245, BGM20_14200, BGM20_13695, BGM20_04240.
  N-Methylhistamine => Methylimidazole acetaldehyde. N-Methylhistamine + H2O + Oxygen <=> Methylimidazole acetaldehyde + Ammonia + Hydrogen peroxide (R04674, EC 1.4.3.4). Catalysed by monoamine oxidase: BGM20_04080.

The pathway described above: Histidine metabolism - Alkalicoccobacillus gibsonii
KEGG pathway bgi00340
Class: Metabolism > Amino acid metabolism

Modules complete in this genome:
  Histidine biosynthesis, PRPP => histidine (M00026)
  Histidine degradation, histidine => N-formiminoglutamate => glutamate (M00045)
